Ectoine biosynthesis in Martelella mediterranea

Class: Amine and polyamine biosynthesis. Proteins placed by automatic annotation (unreviewed entries).

Sub-pathway: L-ectoine from L-aspartate 4-semialdehyde
Step 1 of 3: diaminobutyrate--2-oxoglutarate transaminase (EC 2.6.1.76). Genes: EDC90_10014 (A0A4R3NXA5)
  L-2,4-diaminobutanoate + 2-oxoglutarate = L-aspartate 4-semialdehyde + L-glutamate [RHEA:11160]
Step 2 of 3: diaminobutyrate acetyltransferase (EC 2.3.1.178). Genes: ectA (EDC90_10013, A0A4R3NXL8)
  L-2,4-diaminobutanoate + acetyl-CoA = (2S)-4-acetamido-2-aminobutanoate + CoA + H(+) [RHEA:16901]
Step 3 of 3: ectoine synthase (EC 4.2.1.108). Genes: ectC (EDC90_10015, A0A4R3P2E4)
  (2S)-4-acetamido-2-aminobutanoate = L-ectoine + H2O [RHEA:17281]
